L-lysine degradation via saccharopine pathway in Acinetobacter halotolerans

Class: Amino-acid degradation. Proteins placed by automatic annotation (unreviewed entries).

Sub-pathway: glutaryl-CoA from L-lysine
Step 6 of 6: dihydrolipoyllysine-residue succinyltransferase (EC 2.3.1.61). Genes: odhB (EXE30_10195, A0A4V2DAW8)
  N(6)-[(R)-dihydrolipoyl]-L-lysyl-[protein] + succinyl-CoA = N(6)-[(R)-S(8)-succinyldihydrolipoyl]-L-lysyl-[protein] + CoA [RHEA:15213]
